Wybutosine-tRNA(Phe) biosynthesis in Cytospora chrysosperma

Class: tRNA modification. Proteins placed by automatic annotation (unreviewed entries).

Member: tRNA 4-demethylwyosine synthase (AdoMet-dependent) (EC 4.1.3.44). Genes: VSDG_00010 (A0A423WPN8)
  N(1)-methylguanosine(37) in tRNA(Phe) + pyruvate + S-adenosyl-L-methionine = 4-demethylwyosine(37) in tRNA(Phe) + 5'-deoxyadenosine + L-methionine + CO2 + H2O [RHEA:36347]
Member: tRNA(Phe) (4-demethylwyosine(37)-C(7)) aminocarboxypropyltransferase (EC 2.5.1.114). Genes: VSDG_01181 (A0A423WL29)
  4-demethylwyosine(37) in tRNA(Phe) + S-adenosyl-L-methionine = 4-demethyl-7-[(3S)-3-amino-3-carboxypropyl]wyosine(37) in tRNA(Phe) + S-methyl-5'-thioadenosine + H(+) [RHEA:36355]
Member: tRNA(Phe) [7-(3-amino-3-carboxypropyl)wyosine(37)-O]-methyltransferase (EC 2.1.1.290); tRNA(Phe) {7-[3-amino-3-(methoxycarbonyl)propyl]wyosine(37)-N}-methoxycarbonyltransferase (EC 2.3.1.231). Genes: VSDG_00701 (A0A423WL31)
  7-[(3S)-3-amino-3-carboxypropyl]wyosine(37) in tRNA(Phe) + S-adenosyl-L-methionine = 7-[(3S)-(3-amino-3-methoxycarbonyl)propyl]wyosine(37) in tRNA(Phe) + S-adenosyl-L-homocysteine [RHEA:36903]
  7-[(3S)-(3-amino-3-methoxycarbonyl)propyl]wyosine(37) in tRNA(Phe) + S-adenosyl-L-methionine + CO2 = wybutosine(37) in tRNA(Phe) + S-adenosyl-L-homocysteine + 2 H(+) [RHEA:37119]
